Pyruvate metabolism in Paracoccus zeaxanthinifaciens ATCC 21588
Subsystem of EMBL GEMs Paracoccus zeaxanthinifaciens ATCC 21588, a genome-scale metabolic model of Paracoccus zeaxanthinifaciens ATCC 21588. It holds 6 reactions and 6 genes.
The model file names no subsystems; reactions are grouped by the subsystem or pathway that their identifiers have in BiGG, VMH, KEGG or MetaCyc, so a group may be only a fragment of its pathway.

1. Acetyl-CoA synthetase, EC 6.2.1.1
   Acetate + ATP + CoA → Acetyl-CoA + AMP + Diphosphate  (cytosol)
   Genes: WP_022707339.1 or WP_040596023.1

2. Aldose reductase (acetol)
   Acetol + H+ + NADPH → (S)-Propane-1,2-diol + NADP+  (cytosol)

3. D-Lactaldehyde NAD+ oxidoreductase (glutathione-formylating)
   Reduced glutathione + D-Lactaldehyde + NAD+ ⇌ H+ + (R)-S-Lactoylglutathione + NADH  (cytosol)
   Genes: WP_022708042.1

4. Oxaloacetate decarboxylase, EC 4.1.1.3
   H+ + Oxaloacetate → CO2 + Pyruvate  (cytosol)
   Genes: WP_022707536.1

5. Alcohol dehydrogenase  reverse rxn  acetaldehyde   ethanol, EC 1.1.1.71
   Acetaldehyde + H+ + NADH → Ethanol + NAD+  (cytosol)
   Genes: WP_022706899.1 or WP_022707472.1

6. Alcohol dehydrogenase (ethanol), EC 1.1.1.71
   Ethanol + NAD+ ⇌ Acetaldehyde + H+ + NADH  (cytosol)
   Genes: WP_022706899.1 or WP_022707472.1 or WP_022708042.1